Organism: Malus domestica
Source: MapMan bin assignment (PLAZA 5.0)

Genes assigned to this bin (3):
- MD00G1140200
- MD01G1075600
- MD03G1292300

MapMan bin: Cellular respiration > tricarboxylic acid cycle > fumarase
Identifier: 2.3.7
Parent bin: Cellular respiration > tricarboxylic acid cycle
